Histidine biosynthesis in Halalkaliarchaeum desulfuricum AArc-Sl

Genome GCF_002952775.1 (Euryarchaeota); 10 of 11 orthologous groups present.

- PrsA, Phosphoribosylpyrophosphate synthetase (COG0462; EC 2.7.6.1): AArcSl_RS15930 (WP_119821366.1, 287 aa)
  D-ribose 5-phosphate + ATP = 5-phospho-alpha-D-ribose 1-diphosphate + AMP + H(+)
- HisG, ATP phosphoribosyltransferase (COG0040; EC 2.4.2.17): AArcSl_RS11790 (WP_119819390.1, 309 aa)
  1-(5-phospho-beta-D-ribosyl)-ATP + diphosphate = 5-phospho-alpha-D-ribose 1-diphosphate + ATP
- HisI2, Phosphoribosyl-ATP pyrophosphohydrolase (COG0140; EC 3.6.1.31): AArcSl_RS09030 (WP_119817963.1, 130 aa)
  1-(5-phospho-beta-D-ribosyl)-ATP + H2O = 1-(5-phospho-beta-D-ribosyl)-5'-AMP + diphosphate + H(+)
- HisI1, Phosphoribosyl-AMP cyclohydrolase (COG0139; EC 3.5.4.19): AArcSl_RS07890 (WP_119817380.1, 130 aa)
  1-(5-phospho-beta-D-ribosyl)-5'-AMP + H2O = 1-(5-phospho-beta-D-ribosyl)-5-[(5-phospho-beta-D-ribosylamino)methylideneamino]imidazole-4-carboxamide
- HisA, Phosphoribosylformimino-5-aminoimidazole carboxamide ribonucleotide (ProFAR) isomerase (COG0106; EC 5.3.1.16): AArcSl_RS16360 (WP_119821523.1, 242 aa)
  1-(5-phospho-beta-D-ribosyl)-5-[(5-phospho-beta-D-ribosylamino)methylideneamino]imidazole-4-carboxamide = 5-[(5-phospho-1-deoxy-D-ribulos-1-ylimino)methylamino]-1-(5-phospho-beta-D-ribosyl)imidazole-4-carboxamide
- HisF, Imidazole glycerol-phosphate, synthase subunit (COG0107; EC 4.3.2.10): AArcSl_RS10575 (WP_119818786.1, 271 aa)
  5-[(5-phospho-1-deoxy-D-ribulos-1-ylimino)methylamino]-1-(5-phospho-beta-D-ribosyl)imidazole-4-carboxamide + L-glutamine = D-erythro-1-(imidazol-4-yl)glycerol 3-phosphate + 5-amino-1-(5-phospho-beta-D-ribosyl)imidazole-4-carboxamide + L-glutamate + H(+)
- HisH, Imidazole glycerol-phosphate synthase, glutamine amidotransferase subunit (COG0118; EC 4.3.2.10): AArcSl_RS08665 (WP_119817776.1, 223 aa)
  5-[(5-phospho-1-deoxy-D-ribulos-1-ylimino)methylamino]-1-(5-phospho-beta-D-ribosyl)imidazole-4-carboxamide + L-glutamine = D-erythro-1-(imidazol-4-yl)glycerol 3-phosphate + 5-amino-1-(5-phospho-beta-D-ribosyl)imidazole-4-carboxamide + L-glutamate + H(+)
- HisB2, Imidazole glycerol-phosphate dehydratase (COG0131; EC 4.2.1.19): AArcSl_RS16385 (WP_119821533.1, 195 aa)
  D-erythro-1-(imidazol-4-yl)glycerol 3-phosphate = 3-(imidazol-4-yl)-2-oxopropyl phosphate + H2O
- HIS2, Histidinol phosphatase, PHP family (COG1387; EC 3.1.3.15): AArcSl_RS00310 (WP_119813615.1, 583 aa)
  L-histidinol phosphate + H2O = L-histidinol + phosphate
- HisD, Histidinol dehydrogenase (COG0141; EC 1.1.1.23): AArcSl_RS13145 (WP_119820124.1, 422 aa)
  L-histidinol + 2 NAD(+) + H2O = L-histidine + 2 NADH + 3 H(+)
Not found in this genome: HisB1/GmhB (COG0241)
